Pathway: Inositol phosphate metabolism - Staphylococcus parequorum
KEGG pathway spak00562
Organism: Staphylococcus parequorum (Prokaryotes > Bacteria > Bacilli > Staphylococcus)
The steps and any description are KEGG's general ones. This genome's genes are matched to them by orthology.
Only part of this genome's gene assignments is listed here.
Class: Metabolism > Carbohydrate metabolism

Reactions
Glycerone phosphate => D-Glyceraldehyde 3-phosphate. D-Glyceraldehyde 3-phosphate <=> Glycerone phosphate (R01015, EC 5.3.1.1). Catalysed by triosephosphate isomerase (TIM): tpiA (AAA453_12625).
